Pathway: Pentose and glucuronate interconversions - Kocuria marina subsp. indica
KEGG pathway kii00040
Organism: Kocuria marina subsp. indica (Prokaryotes > Bacteria > Actinomycetota > Kocuria)
The steps and any description are KEGG's general ones. This genome's genes are matched to them by orthology.
Only part of this genome's gene assignments is listed here.
Class: Metabolism > Carbohydrate metabolism

Reactions:
* UDP-glucose <=> UDP-glucuronate. UDP-glucose + H2O + 2 NAD+ <=> UDP-glucuronate + 2 NADH + 2 H+ (R00286, EC 1.1.1.22). Catalysed by UDPglucose 6-dehydrogenase: KocCE7_06515.
* D-Glucose 1-phosphate => UDP-glucose. UTP + D-Glucose 1-phosphate <=> Diphosphate + UDP-glucose (R00289, EC 2.7.7.9). Catalysed by UTP--glucose-1-phosphate uridylyltransferase: galU (KocCE7_03520).
* D-Mannonate <=> 2-Dehydro-3-deoxy-D-gluconate. D-Mannonate <=> 2-Dehydro-3-deoxy-D-gluconate + H2O (R05606, EC 4.2.1.8). Catalysed by mannonate dehydratase: KocCE7_11045.
* D-Ribulose 5-phosphate <=> D-Xylulose 5-phosphate (R01529, EC 5.1.3.1). Catalysed by ribulose-phosphate 3-epimerase: rpe (KocCE7_05970).
